A KEGG organism pathway
Organism: Neisseria dentiae (Prokaryotes > Bacteria > Betaproteobacteria > Neisseria)
Derived from the reference map by orthology, which does not show that the pathway is active here.

Reactions
3-Oxopropanoate => Acetyl-CoA. 3-Oxopropanoate + CoA + NAD+ <=> Acetyl-CoA + CO2 + NADH + H+ (R00705, EC 1.2.1.18, 1.2.1.27). Catalysed by malonate-semialdehyde dehydrogenase (acetylating) / methylmalonate-semialdehyde dehydrogenase: H3L92_05915.
3-Oxopropanoate => Acetyl-CoA. 3-Oxopropanoate + CoA + NADP+ <=> Acetyl-CoA + CO2 + NADPH + H+ (R00706, EC 1.2.1.18). Catalysed by malonate-semialdehyde dehydrogenase (acetylating) / methylmalonate-semialdehyde dehydrogenase: H3L92_05915.
beta-Alanine => Pantothenate. ATP + (R)-Pantoate + beta-Alanine <=> AMP + Diphosphate + Pantothenate (R02473, EC 6.3.2.1). Catalysed by pantoate--beta-alanine ligase: H3L92_06390.
L-Aspartate => beta-Alanine. L-Aspartate <=> beta-Alanine + CO2 (R00489, EC 4.1.1.11). Catalysed by aspartate 1-decarboxylase: panD (H3L92_08635).
3-Aminopropanal => beta-Alanine. 3-Aminopropanal + NAD+ + H2O <=> beta-Alanine + NADH + H+ (R00904, EC 1.2.1.3). Catalysed by aldehyde dehydrogenase (NAD+): H3L92_11990.
Spermidine => 1,3-Diaminopropane + 4-Aminobutyraldehyde. Spermidine + Oxygen + H2O <=> 1,3-Diaminopropane + 4-Aminobutyraldehyde + Hydrogen peroxide (R01914, EC 1.5.99.6). Catalysed by spermidine dehydrogenase: H3L92_04715.
4-Aminobutyraldehyde => 4-Aminobutanoate. 4-Aminobutyraldehyde + NAD+ + H2O <=> 4-Aminobutanoate + NADH + H+ (R02549, EC 1.2.1.3). Catalysed by aldehyde dehydrogenase (NAD+): H3L92_11990.

Name of this pathway: beta-Alanine metabolism - Neisseria dentiae
KEGG pathway ndn00410
Class: Metabolism > Metabolism of other amino acids
